Organism: Zafaria cholistanensis. Proteins placed by automatic annotation (unreviewed entries).

Sub-pathway: IMP from 5-formamido-1-(5-phospho-D-ribosyl)imidazole-4-carboxamide
Step 1 of 1: IMP cyclohydrolase (EC 3.5.4.10); phosphoribosylaminoimidazolecarboxamide formyltransferase (EC 2.1.2.3). Genes: purH (NCCP1664_21650, A0A5A7NS81)
  IMP + H2O = 5-formamido-1-(5-phospho-D-ribosyl)imidazole-4-carboxamide [RHEA:18445]
  (6R)-10-formyltetrahydrofolate + 5-amino-1-(5-phospho-beta-D-ribosyl)imidazole-4-carboxamide = 5-formamido-1-(5-phospho-D-ribosyl)imidazole-4-carboxamide + (6S)-5,6,7,8-tetrahydrofolate [RHEA:22192]

Sub-pathway: N(1)-(5-phospho-D-ribosyl)glycinamide from 5-phospho-alpha-D-ribose 1-diphosphate
Step 1 of 2: amidophosphoribosyltransferase (EC 2.4.2.14). Genes: purF (NCCP1664_09160, A0A5A7NP40)
  5-phospho-beta-D-ribosylamine + L-glutamate + diphosphate = 5-phospho-alpha-D-ribose 1-diphosphate + L-glutamine + H2O [RHEA:14905]
Step 2 of 2: phosphoribosylamine--glycine ligase (EC 6.3.4.13). Genes: purD (NCCP1664_09210, A0A5A7NNB6)
  5-phospho-beta-D-ribosylamine + glycine + ATP = N(1)-(5-phospho-beta-D-ribosyl)glycinamide + ADP + phosphate + H(+) [RHEA:17453]

Sub-pathway: N(2)-formyl-N(1)-(5-phospho-D-ribosyl)glycinamide from N(1)-(5-phospho-D-ribosyl)glycinamide (10-formyl THF route)
Step 1 of 1: phosphoribosylglycinamide formyltransferase 1 (EC 2.1.2.2). Genes: purN (NCCP1664_21610, A0A5A7NST8)
  N(1)-(5-phospho-beta-D-ribosyl)glycinamide + (6R)-10-formyltetrahydrofolate = N(2)-formyl-N(1)-(5-phospho-beta-D-ribosyl)glycinamide + (6S)-5,6,7,8-tetrahydrofolate + H(+) [RHEA:15053]

Sub-pathway: 5-amino-1-(5-phospho-D-ribosyl)imidazole from N(2)-formyl-N(1)-(5-phospho-D-ribosyl)glycinamide
Step 1 of 2: phosphoribosylformylglycinamidine synthase (EC 6.3.5.3). Genes: purL (NCCP1664_18590, A0A5A7NR87), purS (NCCP1664_18570, A0A5A7NUA6)
  N(2)-formyl-N(1)-(5-phospho-beta-D-ribosyl)glycinamide + L-glutamine + ATP + H2O = 2-formamido-N(1)-(5-O-phospho-beta-D-ribosyl)acetamidine + L-glutamate + ADP + phosphate + H(+) [RHEA:17129]
Step 1 of 2: phosphoribosylformylglycinamidine synthase (EC 6.3.5.3); glutaminase (EC 3.5.1.2). Genes: purQ (NCCP1664_18580, A0A5A7NT79)
  N(2)-formyl-N(1)-(5-phospho-beta-D-ribosyl)glycinamide + L-glutamine + ATP + H2O = 2-formamido-N(1)-(5-O-phospho-beta-D-ribosyl)acetamidine + L-glutamate + ADP + phosphate + H(+) [RHEA:17129]
  L-glutamine + H2O = L-glutamate + NH4(+) [RHEA:15889]
Step 2 of 2: phosphoribosylformylglycinamidine cyclo-ligase (EC 6.3.3.1). Genes: purM (NCCP1664_09150, A0A5A7NRH4)
  2-formamido-N(1)-(5-O-phospho-beta-D-ribosyl)acetamidine + ATP = 5-amino-1-(5-phospho-beta-D-ribosyl)imidazole + ADP + phosphate + H(+) [RHEA:23032]

Sub-pathway: 5-amino-1-(5-phospho-D-ribosyl)imidazole-4-carboxylate from 5-amino-1-(5-phospho-D-ribosyl)imidazole (N5-CAIR route)
Step 1 of 2: 5-(carboxyamino)imidazole ribonucleotide synthase (EC 6.3.4.18). Genes: purK (NCCP1664_23400, A0A5A7NSL8)
  5-amino-1-(5-phospho-beta-D-ribosyl)imidazole + hydrogencarbonate + ATP = 5-carboxyamino-1-(5-phospho-D-ribosyl)imidazole + ADP + phosphate + 2 H(+) [RHEA:19317]
Step 2 of 2: 5-(carboxyamino)imidazole ribonucleotide mutase (EC 5.4.99.18). Genes: purE (NCCP1664_23410, A0A5A7NTD8)
  5-carboxyamino-1-(5-phospho-D-ribosyl)imidazole + H(+) = 5-amino-1-(5-phospho-D-ribosyl)imidazole-4-carboxylate [RHEA:13193]

Sub-pathway: 5-amino-1-(5-phospho-D-ribosyl)imidazole-4-carboxamide from 5-amino-1-(5-phospho-D-ribosyl)imidazole-4-carboxylate
Step 1 of 2: phosphoribosylaminoimidazolesuccinocarboxamide synthase (EC 6.3.2.6). Genes: purC (NCCP1664_09220, A0A5A7NNH0)
  5-amino-1-(5-phospho-D-ribosyl)imidazole-4-carboxylate + L-aspartate + ATP = (2S)-2-[5-amino-1-(5-phospho-beta-D-ribosyl)imidazole-4-carboxamido]succinate + ADP + phosphate + 2 H(+) [RHEA:22628]
Step 2 of 2: adenylosuccinate lyase (EC 4.3.2.2). Genes: NCCP1664_23230 (A0A5A7NV04)
  (2S)-2-[5-amino-1-(5-phospho-beta-D-ribosyl)imidazole-4-carboxamido]succinate = 5-amino-1-(5-phospho-beta-D-ribosyl)imidazole-4-carboxamide + fumarate [RHEA:23920]
  N(6)-(1,2-dicarboxyethyl)-AMP = fumarate + AMP [RHEA:16853]

Sub-pathway: formate from 10-formyl-5,6,7,8-tetrahydrofolate
Step 1 of 1: formyltetrahydrofolate deformylase (EC 3.5.1.10). Genes: purU_2 (NCCP1664_18390, A0A5A7NR65), purU_3 (NCCP1664_21720, A0A5A7NUT0), purU_4 (NCCP1664_28320, A0A5A7NVR3)
  (6R)-10-formyltetrahydrofolate + H2O = (6S)-5,6,7,8-tetrahydrofolate + formate + H(+) [RHEA:19833]

Pathway: IMP biosynthesis via de novo pathway (purine metabolism) in Zafaria cholistanensis.
